ARID5B: predicted functional interactions
Reactome functional interaction network. Organism: Homo sapiens.

ARID5B has a predicted functional interaction (classifier score) with HDAC1 (0.89), HDAC2 (0.89), KDM1A (0.91), MIER1 (0.88), SOX2 (0.91), TCERG1 (0.91).